EMBL GEMs Paracoccus aminophilus JCM 7686: Membrane bioenergetics
Organism: Paracoccus aminophilus JCM 7686
3 reactions and 2 genes.
The model file names no subsystems; reactions are grouped by the subsystem or pathway that their identifiers have in BiGG, VMH, KEGG or MetaCyc, so a group may be only a fragment of its pathway.

1. FMN reductase  NADPH dependent
   FMN + H+ + Nicotinamide adenine dinucleotide phosphate - reduced → Nicotinamide adenine dinucleotide phosphate + Flavin mononucleotide reduced  (cytosol)
   Genes: WP_020952448.1

2. NADH dehydrogenase  Menaquinone 7  no proton
   H+ + Nicotinamide adenine dinucleotide - reduced + Menaquinone 7 → Nicotinamide adenine dinucleotide + Menaquinol 7  (cytosol)
   Genes: WP_020952458.1

3. Nitrate reductase
   2 H+ [cytosol] + Nitrate [cytosol] + Menaquinol 7 [cytosol] → H2O [cytosol] + Nitrite [cytosol] + 2 H+ [extracellular space] + Menaquinone 7 [cytosol]